Urea degradation in Natronosporangium hydrolyticum

Class: Nitrogen metabolism. Proteins placed by automatic annotation (unreviewed entries).

Sub-pathway: CO(2) and NH(3) from urea (urease route)
Step 1 of 1: urease (EC 3.5.1.5). Genes: ureA (JQS43_16940, A0A895Y6E4), ureB (JQS43_16945, A0A895YAI0), ureC (JQS43_16950, A0A895YFJ0), ureA (JQS43_09695, A0A895YMN7)
  urea + 2 H2O + H(+) = hydrogencarbonate + 2 NH4(+) [RHEA:20557]
